One subsystem of EMBL GEMs Bifidobacterium psychraerophilum LMG 21775, a genome-scale metabolic model of Bifidobacterium psychraerophilum LMG 21775: 23 reactions and 25 genes.
The model file names no subsystems; reactions are grouped by the subsystem or pathway that their identifiers have in BiGG, VMH, KEGG or MetaCyc, so a group may be only a fragment of its pathway.

1. Adenylosuccinate synthase, EC 6.3.4.4
   L-Aspartate + GTP + IMP -> N6-(1,2-Dicarboxyethyl)-AMP + GDP + 2 H+ + Phosphate  (cytosol)
   Genes: WP_033497244.1

2. Adenylsuccinate lyase, EC 4.3.2.2
   N6-(1,2-Dicarboxyethyl)-AMP <-> AMP + Fumarate  (cytosol)
   Genes: WP_033496648.1

3. Adenylosuccinate lyase, EC 4.3.2.2
   (S)-2-[5-Amino-1-(5-phospho-D-ribosyl)imidazole-4-carboxamido]succinate <-> 5-Amino-1-(5-Phospho-D-ribosyl)imidazole-4-carboxamide + Fumarate  (cytosol)
   Genes: WP_033496648.1

4. Phosphoribosylaminoimidazolecarboxamide formyltransferase, EC 2.1.2.3
   10-Formyltetrahydrofolate + 5-Amino-1-(5-Phospho-D-ribosyl)imidazole-4-carboxamide <-> 5-Formamido-1-(5-phospho-D-ribosyl)imidazole-4-carboxamide + 5,6,7,8-Tetrahydrofolate  (cytosol)
   Genes: WP_033496408.1

5. IMP cyclohydrolase, EC 3.5.4.10
   H2O + IMP <-> 5-Formamido-1-(5-phospho-D-ribosyl)imidazole-4-carboxamide  (cytosol)
   Genes: WP_033496408.1

6. Phosphoribosylaminoimidazole carboxylase, EC 6.3.4.18
   5-amino-1-(5-phospho-D-ribosyl)imidazole + ATP + Bicarbonate -> 5-phosphoribosyl-5-carboxyaminoimidazole + ADP + H+ + Phosphate  (cytosol)
   Genes: WP_033496719.1

7. Phosphoribosylaminoimidazole carboxylase (mutase rxn), EC 5.4.99.18
   5-amino-1-(5-phospho-D-ribosyl)imidazole-4-carboxylate <-> 5-phosphoribosyl-5-carboxyaminoimidazole  (cytosol)
   Genes: WP_051921762.1

8. Aspartate carbamoyltransferase, EC 2.1.3.2
   L-Aspartate + Carbamoyl phosphate -> N-Carbamoyl-L-aspartate + H+ + Phosphate  (cytosol)
   Genes: WP_033496330.1 and WP_081884352.1

9. Dihydroorotase, EC 3.5.2.3
   (S)-Dihydroorotate + H2O <-> N-Carbamoyl-L-aspartate + H+  (cytosol)
   Genes: WP_033496332.1

10. CTP synthase (glutamine), EC 6.3.4.2
   ATP + L-Glutamine + H2O + UTP -> ADP + CTP + L-Glutamate + 2 H+ + Phosphate  (cytosol)
   Genes: WP_033496252.1

11. Dihydoorotic acid dehydrogenase (quinone8)
   (S)-Dihydroorotate + Ubiquinone-8 -> Orotate + Ubiquinol-8  (cytosol)
   Genes: WP_033497019.1

12. Orotate phosphoribosyltransferase, EC 2.4.2.10
   Orotidine 5'-phosphate + Diphosphate <-> Orotate + 5-Phospho-alpha-D-ribose 1-diphosphate  (cytosol)
   Genes: WP_033496336.1

13. Glutamine phosphoribosyldiphosphate amidotransferase, EC 2.4.2.14
   L-Glutamine + H2O + 5-Phospho-alpha-D-ribose 1-diphosphate -> L-Glutamate + Diphosphate + 5-Phospho-beta-D-ribosylamine  (cytosol)
   Genes: WP_033496802.1 or WP_033497404.1

14. Phosphoribosylglycinamide synthase, EC 6.3.4.13
   ATP + Glycine + 5-Phospho-beta-D-ribosylamine <-> ADP + N1-(5-Phospho-D-ribosyl)glycinamide + H+ + Phosphate  (cytosol)
   Genes: WP_033496695.1

15. GAR transformylase-T, EC 2.1.2.-
   ATP + Formate + N1-(5-Phospho-D-ribosyl)glycinamide -> ADP + N2-Formyl-N1-(5-phospho-D-ribosyl)glycinamide + H+ + Phosphate  (cytosol)
   Genes: WP_033496690.1

16. Phosphoribosylformylglycinamidine synthase, EC 6.3.5.3
   ATP + N2-Formyl-N1-(5-phospho-D-ribosyl)glycinamide + L-Glutamine + H2O -> ADP + 2-(Formamido)-N1-(5-phospho-D-ribosyl)acetamidine + L-Glutamate + H+ + Phosphate  (cytosol)
   Genes: WP_033496692.1

17. Dihydroorotic acid (menaquinone-8)
   (S)-Dihydroorotate + Menaquinone 8 -> Menaquinol 8 + Orotate  (cytosol)
   Genes: WP_033497019.1 or (WP_033496502.1 and WP_051921945.1)

18. Dihydoorotic acid dehydrogenase  irreversible, EC 1.3.99.11
   (S)-Dihydroorotate + O2 -> Hydrogen peroxide + Orotate  (cytosol)
   Genes: WP_033497019.1 or WP_051921332.1 or (WP_033496502.1 and WP_051921945.1)

19. IMP dehydrogenase, EC 1.1.1.205
   H2O + IMP + NAD+ -> H+ + NADH + Xanthosine 5'-phosphate  (cytosol)
   Genes: WP_033497859.1

20. GMP synthase, EC 6.3.5.2
   ATP + Ammonium + Xanthosine 5'-phosphate -> AMP + GMP + 2 H+ + Diphosphate  (cytosol)
   Genes: WP_033498078.1

21. GMP synthase, EC 6.3.5.2
   ATP + L-Glutamine + H2O + Xanthosine 5'-phosphate -> AMP + L-Glutamate + GMP + 2 H+ + Diphosphate  (cytosol)
   Genes: WP_033496234.1 or WP_033498078.1

22. Orotidine-5'-phosphate decarboxylase, EC 4.1.1.23
   H+ + Orotidine 5'-phosphate -> CO2 + UMP  (cytosol)
   Genes: WP_033496334.1 or WP_033496660.1

23. Phosphoribosylaminoimidazolesuccinocarboxamide synthase, EC 6.3.2.6
   5-amino-1-(5-phospho-D-ribosyl)imidazole-4-carboxylate + L-Aspartate + ATP -> (S)-2-[5-Amino-1-(5-phospho-D-ribosyl)imidazole-4-carboxamido]succinate + ADP + H+ + Phosphate  (cytosol)
   Genes: WP_051921772.1

Genes: WP_033496648.1, WP_033497244.1, WP_033496408.1, WP_033496719.1, WP_051921762.1, WP_033496330.1, WP_081884352.1, WP_033496252.1, WP_033497019.1, WP_033496502.1, WP_051921945.1, WP_051921332.1, WP_033496332.1, WP_033496690.1, WP_033496802.1, WP_033497404.1, WP_033498078.1, WP_033496234.1, WP_033497859.1, WP_033496334.1, WP_033496660.1, WP_033496336.1, WP_033496695.1, WP_051921772.1, WP_033496692.1

Subsystem: Purine and Pyrimidine Biosynthesis